MapMan bin: Protein modification > phosphorylation > protein serine/threonine phosphatase superfamily > PPP Fe-Zn-dependent phosphatase families > PP4-class phosphatase complex > regulatory component PP4R2L
Species: Brassica rapa
Database: MapMan bin assignment (PLAZA 5.0)
Identifier: 18.4.25.1.3.2
Parent bin: Protein modification > phosphorylation > protein serine/threonine phosphatase superfamily > PPP Fe-Zn-dependent phosphatase families > PP4-class phosphatase complex

Genes assigned to this bin (2):
- BraA02t05358Z
- BraA03t10137Z
